EMBL GEMs Lishizhenia tianjinensis CGMCC 1 7005: Arginine and proline metabolism
Organism: Lishizhenia tianjinensis CGMCC 1 7005
26 reactions and 21 genes.
The model file names no subsystems; reactions are grouped by the subsystem or pathway that their identifiers have in BiGG, VMH, KEGG or MetaCyc, so a group may be only a fragment of its pathway.

reaction | equation | compartment | EC | gene rule | PMID
4-aminobutyrate transaminase | 4-Aminobutanoate + 2-Oxoglutarate → L-Glutamate + Succinic semialdehyde | cytosol | 2.6.1.19 | WP_090251901.1 | -
N-acetylglutamate synthase | Acetyl-CoA + L-Glutamate → N-Acetyl-L-glutamate + CoA + H+ | cytosol | 2.3.1.1 | - | -
Acetylornithine transaminase | N2-Acetyl-L-ornithine + 2-Oxoglutarate ⇌ N-Acetyl-L-glutamate 5-semialdehyde + L-Glutamate | cytosol | 2.6.1.11 | WP_090245708.1 | -
Glutamate 5-kinase | ATP + L-Glutamate → ADP + L-Glutamate 5-phosphate | cytosol | 2.7.2.11 | WP_090249107.1 | -
Glutamate-5-semialdehyde dehydrogenase | L-Glutamate 5-phosphate + H+ + NADPH → L-Glutamate 5-semialdehyde + NADP+ + Phosphate | cytosol | 1.2.1.41 | WP_090249109.1 | -
L-glutamate 5-semialdehyde dehydratase (spontaneous) | L-Glutamate 5-semialdehyde → 1-Pyrroline-5-carboxylate + H+ + H2O | cytosol | - | none (spontaneous) | -
1-pyrroline-5-carboxylate dehydrogenase | 1-Pyrroline-5-carboxylate + 2 H2O + NAD+ → L-Glutamate + H+ + NADH | cytosol | 1.5.1.12 | WP_090249019.1 or WP_090249045.1 | -
Pyrroline-5-carboxylate reductase | 1-Pyrroline-5-carboxylate + 2 H+ + NADPH → NADP+ + L-Proline | cytosol | 1.5.1.2 | WP_090248899.1 or WP_090249105.1 | -
Proline dehydrogenase | FAD + L-Proline → 1-Pyrroline-5-carboxylate + FADH2 + H+ | cytosol | 1.5.99.8 | WP_090249045.1 | -
Pyrroline-5-carboxylate reductase(nadh) | 1-Pyrroline-5-carboxylate + 2 H+ + NADH → NAD+ + L-Proline | cytosol | 1.5.99.8 | WP_090248899.1 | -
Succinate-semialdehyde dehydrogenase (NADP) | H2O + NADP+ + Succinic semialdehyde → 2 H+ + NADPH + Succinate | cytosol | 1.2.1.79 | WP_090252576.1 | -
Acetylornithine deacetylase | N2-Acetyl-L-ornithine + H2O → Acetate + Ornithine | cytosol | 3.5.1.16 | - | -
Ornithine transaminase | 2-Oxoglutarate + Ornithine → L-Glutamate + L-Glutamate 5-semialdehyde | cytosol | 2.6.1.13 | WP_090245708.1 or WP_090246703.1 | -
Adenosylmethionine decarboxylase | S-Adenosyl-L-methionine + H+ → S-Adenosylmethioninamine + CO2 | cytosol | 4.1.1.50 | - | -
Spermidine synthase | S-Adenosylmethioninamine + Putrescine → 5-Methylthioadenosine + H+ + Spermidine | cytosol | 2.5.1.16 | WP_090249033.1 or WP_090253278.1 | -
Methylthioadenosine nucleosidase | 5-Methylthioadenosine + H2O → 5-Methylthio-D-ribose + Adenine | cytosol | 3.2.2.9 | - | -
Glutathionylspermidine synthetase | ATP + Reduced glutathione + Spermidine → ADP + Glutathionylspermidine + H+ + Phosphate | cytosol | 6.3.1.8, 6.3.1.9 | WP_090247581.1 | -
Glutathionylspermidine amidase | Glutathionylspermidine + H2O → Reduced glutathione + Spermidine | cytosol | 3.5.1.-, 3.5.1.78 | WP_090247581.1 | -
Aminopeptidase (pro-gly) | H2O + L-Prolinylglycine → Glycine + L-Proline | cytosol | - | WP_090246149.1 or WP_090248999.1 or WP_090252002.1 | -
Arginine decarboxylase | L-Arginine + H+ → Agmatine + CO2 | periplasm | 4.1.1.19 | WP_090248011.1 | -
Argininosuccinate synthase | L-Aspartate + ATP + L-Citrulline → AMP + N(omega)-(L-Arginino)succinate + H+ + Diphosphate | cytosol | 6.3.4.5 | - | -
Argininosuccinate lyase | N(omega)-(L-Arginino)succinate ⇌ L-Arginine + Fumarate | cytosol | 4.3.2.1 | - | -
Arginine decarboxylase | L-Arginine + H+ → Agmatine + CO2 | cytosol | 4.1.1.19 | WP_090248011.1 | -
Agmatinase | Agmatine + H2O → Putrescine + Urea | cytosol | 3.5.3.11 | WP_090249032.1 | -
Putrescine Transaminase | 2-Oxoglutarate + Putrescine → 4-Aminobutanal + L-Glutamate | cytosol | 2.6.1.82 | WP_090245708.1 | -
Carbamoyl-phosphate synthase (glutamine-hydrolysing) | 2 ATP + L-Glutamine + H2O + Bicarbonate → 2 ADP + Carbamoyl phosphate + L-Glutamate + 2 H+ + Phosphate | cytosol | 6.3.5.5 | WP_090247049.1 or WP_090248884.1 or (WP_090247049.1 and WP_090248884.1) or (WP_090247664.1 and WP_090248884.1) | -

Genes: WP_090251901.1, WP_090245708.1, WP_090249032.1, WP_090246149.1, WP_090248999.1, WP_090252002.1, WP_090248011.1, WP_090247049.1, WP_090248884.1, WP_090247664.1, WP_090249109.1, WP_090249107.1, WP_090247581.1, WP_090246703.1, WP_090249019.1, WP_090249045.1, WP_090248899.1, WP_090249105.1, WP_090249033.1, WP_090253278.1, WP_090252576.1